Selenocompound metabolism - Altererythrobacter epoxidivorans
KEGG pathway aep00450
Organism: Altererythrobacter epoxidivorans (Prokaryotes > Bacteria > Alphaproteobacteria > Altererythrobacter)
Genes are placed on KEGG's reference pathway by orthology. The organism may not use every step.
Class: Metabolism > Metabolism of other amino acids

Reactions:
L-Selenocysteine => L-Alanine + Hydrogen selenide. L-Selenocysteine + Reduced acceptor <=> Hydrogen selenide + L-Alanine + Acceptor (R03599, EC 4.4.1.16). Catalysed by cysteine desulfurase / selenocysteine lyase: AMC99_02493.
Selenate => Adenylyl selenate. ATP + Selenate <=> Diphosphate + Adenylyl selenate (R04929, EC 2.7.7.4). Catalysed by bifunctional enzyme CysN/CysC: AMC99_00879; sulfate adenylyltransferase subunit 2: AMC99_00880.
L-Selenocystathionine => Selenohomocysteine. L-Selenocystathionine + H2O <=> Selenohomocysteine + Ammonia + Pyruvate (R04941, EC 4.4.1.13). Catalysed by cysteine-S-conjugate beta-lyase: AMC99_01839.
Selenohomocysteine => L-Selenomethionine. Selenohomocysteine + 5-Methyltetrahydropteroyltri-L-glutamate <=> L-Selenomethionine + Tetrahydropteroyltri-L-glutamate (R09365, EC 2.1.1.13). Catalysed by 5-methyltetrahydrofolate--homocysteine methyltransferase: AMC99_00334, AMC99_00335.
L-Selenomethionine => Methaneselenol. L-Selenomethionine + H2O <=> Methaneselenol + Ammonia + 2-Oxobutanoate (R04770, EC 4.4.1.11). Catalysed by methionine-gamma-lyase: AMC99_00447, AMC99_00610.
L-Selenomethionine => Selenomethionyl-tRNA(Met). ATP + L-Selenomethionine + tRNA(Met) <=> AMP + Diphosphate + Selenomethionyl-tRNA(Met) (R04773, EC 6.1.1.10). Catalysed by methionyl-tRNA synthetase: AMC99_01181.
Selenite => Hydrogen selenide. Hydrogen selenide + 3 NADP+ + 3 H2O <=> Selenite + 3 NADPH + 5 H+ (R03596, EC 1.8.1.9). Catalysed by thioredoxin reductase (NADPH): AMC99_00886, AMC99_01412.
Methylselenic acid => Methaneselenol. 2 NADPH + 2 H+ + Methylselenic acid <=> 2 NADP+ + 2 H2O + Methaneselenol (R09372, EC 1.8.1.9). Catalysed by thioredoxin reductase (NADPH): AMC99_00886, AMC99_01412.
